Pathway: Ascorbate and aldarate metabolism - Aliarcobacter cibarius
KEGG pathway acib00053
Organism: Aliarcobacter cibarius (Prokaryotes > Bacteria > Campylobacterota > Aliarcobacter)
Genes are placed on KEGG's reference pathway by orthology. The organism may not use every step.
Class: Metabolism > Carbohydrate metabolism

UDP-GlcA/GalA biosynthesis, UDP-Glc => UDP-GlcA => UDP-GalA (module M00999, complete in this genome)
1) UDP-glucose => UDP-glucuronate. UDP-glucose + H2O + 2 NAD+ <=> UDP-glucuronate + 2 NADH + 2 H+ (R00286, EC 1.1.1.22). Catalysed by UDPglucose 6-dehydrogenase: ACBT_0710.
2) UDP-glucuronate <=> UDP-D-galacturonate (R01385, EC 5.1.3.6). Catalysed by UDP-glucuronate 4-epimerase: ACBT_0711.

Modules complete in this genome
* UDP-GlcA/GalA biosynthesis, UDP-Glc => UDP-GlcA => UDP-GalA (M00999)
